Organism: Micromonas commoda
Source: MapMan bin assignment (PLAZA 5.0)

COMPASS trimethylation complex (2):
MCO03G571, MCO09G498

Class-I methyltransferase activities (8):
MCO03G523 MCO04G208 MCO04G236 MCO04G328 MCO05G413 MCO07G328 MCO12G075 MCO12G120

Class-II methyltransferase (4):
MCO05G405, MCO16G169, MCO04G092, MCO11G526

Class-III methyltransferase (2):
MCO06G294 MCO07G206

JmjC group demethylase activities (6):
MCO01G020, MCO11G675, MCO11G847, MCO16G527, MCO09G347, MCO04G486

MapMan bin: Chromatin organisation > post-translational histone modification > histone lysine methylation
Identifier: 12.3.3
Parent bin: Chromatin organisation > post-translational histone modification
Child terms with annotated genes: Chromatin organisation > post-translational histone modification > histone lysine methylation > COMPASS histone trimethylation complex (2); Chromatin organisation > post-translational histone modification > histone lysine methylation > class-I histone methyltransferase activities (8); Chromatin organisation > post-translational histone modification > histone lysine methylation > class-II histone methyltransferase (ASH) (4); Chromatin organisation > post-translational histone modification > histone lysine methylation > class-III histone methyltransferase (Trithorax) (2); Chromatin organisation > post-translational histone modification > histone lysine methylation > JmjC group histone demethylase activities (6)
